One subsystem of 9691 (GEMsforTrophicLevels), a genome-scale metabolic model of Panthera pardus: 109 reactions and 143 genes.

- ADP + H2O => AMP + H+ + Pi in the cytosol. HMR_3998 (EC 3.6.1.5, 3.6.1.6), encoded by LOC109276834 or ENTPD6 or ENTPD4 or ENTPD3 or ENTPD8 or ENTPD2 or ENTPD5 or ENTPD1. PMID 11278936.
- ATP => cAMP + PPi in the cytosol. HMR_4000 (EC 4.6.1.1, 4.6.1.2), encoded by (GUCY1A1 and GUCY1B1) or ADCY6 or ADCY2 or ADCY1 or GUCY2D or GUCY2C or ADCY9 or GUCY1A2 or ADCY5 or ADCY10 or NPR2 or ADCY4 or ADCY3 or ADCY8 or NPR1 or GUCY2F or ADCY7. PMID 10966920, 15659711.
- cAMP + H2O => AMP + H+ in the cytosol. HMR_4014 (EC 3.1.4.17), encoded by IL18BP or PDE3A or PDE3B or PDE5A or PDE6A or PDE1B or PDE6H or PDE4C or PDE1C or PDE7A or PDE6C or PDE9A or PDE8A or PDE4B or PDE10A or PDE8B or PDE6B or LOC109246432 or PDE6D or PDE11A or PDE6G or PDE2A or PDE4A or PDE1A or PDE7B. PMID 10441464, 11368177, 14604994, 17324123, 3007144.
- 2 ADP <=> AMP + ATP in the cytosol. HMR_4002 (EC 2.7.4.3), encoded by AK3 or AK2 or AK4 or AK6 or ENSPPRG00000005181 or AK5 or AK7 or ENSPPRG00000013288 or AK8 or AK1. PMID 16798851, 1969292, 211388, 6182143, 6244157.
- 2 ADP <=> AMP + ATP in the mitochondria. HMR_4004 (EC 2.7.4.3), encoded by AK3 or AK2 or AK4 or AK6 or ENSPPRG00000005181 or AK5 or AK7 or ENSPPRG00000013288 or AK8 or AK1. PMID 16798851, 1969292, 211388, 6182143, 6244157.
- AMP + H2O => adenosine + Pi in the cytosol. HMR_4010 (EC 3.1.3.5), encoded by RBAK or NT5C2 or ACP3 or NT5C or NT5M or NT5C3A or NT5E or NT5C1A or NT5C3B or NT5C1B. PMID 1550832.
- adenosine + ATP => ADP + AMP + H+ in the cytosol. HMR_4012 (EC 2.7.1.20, 2.7.1.74), encoded by DCK or ADK. PMID 132087, 3030413, 6315069.
- adenosine + H2O => inosine + NH3 in the cytosol. HMR_4481 (EC 3.5.4.4), encoded by ADA2 or ADA. PMID 15016824.
- inosine + Pi <=> hypoxanthine + ribose-1-phosphate in the cytosol. HMR_4574 (EC 2.4.2.1), encoded by PNP. PMID 2301, 37803.
- IMP + PPi <=> hypoxanthine + PRPP in the cytosol. HMR_4418 (EC 2.4.2.8), encoded by HPRT1 or ENSPPRG00000003227 or LOC109250169. PMID 16861950.
- H2O + hypoxanthine + NAD+ => H+ + NADH + xanthine in the cytosol. HMR_4519 (EC 1.17.1.4), encoded by LOC109262396. PMID 2713424, 8248161.
- H2O + NAD+ + xanthine => H+ + NADH + urate in the cytosol. HMR_4646 (EC 1.17.1.4), encoded by LOC109262396. PMID 11246119, 12632927.
- H2O2 + urate <=> alloxan + 2 H+ + urea in the cytosol. HMR_6602 (EC 1.11.1.7), encoded by LPO or PXDNL or PXDN or PRDX6. PMID 10600166.
- H2O + urate radical <=> hydroxide + urate in the cytosol. HMR_6605, no gene assigned. PMID 8325534.
- ascorbate + urate radical <=> monodehydroascorbate + urate in the cytosol. HMR_6606, no gene assigned. PMID 8325534.
- H2O + urate radical <=> hydroxyl radical + urate in the cytosol. HMR 6607, no gene assigned.
- H2O + O2 + urate <=> 5-hydroxyisourate + H2O2 in the cytosol. Urate:Oxygen Oxidoreductase (EC 1.7.3.3), no gene assigned.
- 5-hydroxyisourate + H2O => allantoin + CO2 in the cytosol. HMR_6610, no gene assigned. PMID 8248161, 11342423.
- allantoin + H2O <=> allantoate + H+ in the cytosol. HMR_6609 (EC 3.5.2.5), no gene assigned. PMID 11342423, 8248161.
- allantoate + H2O => urea + ureidoglycolate in the cytosol. HMR_6601 (EC 3.5.3.4), encoded by ALLC.
- 5-hydroxyisourate + H2O <=> 5-Hydroxy-2-oxo-4-ureido-2,5-dihydro-1H-imidazole-5-carboxylate in the cytosol. 5-hydroxyisourate amidohydrolase (EC 3.5.2.17), no gene assigned.
- urate => H+ + urate radical in the cytosol. RE2591C (EC 2.5.1.18), no gene assigned. PMID 8325534.
- H2O + O2 + xanthine => H2O2 + urate in the cytosol. HMR_4649 (EC 1.17.3.2), encoded by LOC109262396. PMID 16087479, 1643670, 16756494, 18600557, 8343533.
- Pi + xanthosine <=> ribose-1-phosphate + xanthine in the cytosol. HMR_4663 (EC 2.4.2.1), encoded by PNP. PMID 2301, 37803.
- guanosine + Pi <=> guanine + ribose-1-phosphate in the cytosol. HMR_4651 (EC 2.4.2.15, 2.4.2.1), encoded by PNP. PMID 2301, 37803.
- GMP + PPi <=> guanine + PRPP in the cytosol. HMR_4452 (EC 2.4.2.8), encoded by HPRT1 or ENSPPRG00000003227 or LOC109250169. PMID 15178494, 17081813, 7402756.
- guanine + H2O => NH3 + xanthine in the cytosol. HMR_4518 (EC 3.5.4.3), encoded by GDA. PMID 10348987, 14342518, 16742482, 4821397, 4822729, 950009.
- PRPP + xanthine => PPi + xanthosine-5-phosphate in the cytosol. HMR_4664 (EC 2.4.2.22), encoded by HPRT1 or ENSPPRG00000003227 or LOC109250169.
- ATP + glutamine + H2O + xanthosine-5-phosphate => AMP + glutamate + GMP + 2 H+ + PPi in the cytosol. HMR_4046 (EC 6.3.5.2), encoded by GMPS. PMID 3436958, 6260205, 8089153.
- ADP + GDP <=> ATP + GMP in the cytosol. HMR_4020 (EC 2.7.4.8), encoded by GUK1. PMID 8663313.
- GMP + H+ + NADPH => IMP + NADP+ + NH3 in the cytosol. HMR_4419 (EC 1.7.1.7), encoded by GMPR or GMPR2. PMID 12009299, 12669231.
- FAICAR <=> H2O + IMP in the cytosol. HMR_4038 (EC 3.5.4.10), encoded by ATIC or ENSPPRG00000012396. PMID 8567683, 9332377.
- H2O + IMP + NAD+ => H+ + NADH + xanthosine-5-phosphate in the cytosol. HMR_4040 (EC 1.1.1.205), encoded by IMPDH1 or IMPDH2. PMID 4371273.
- ATP + NH3 + xanthosine-5-phosphate => AMP + GMP + H+ + PPi in the cytosol. HMR_4453 (EC 6.3.4.1), encoded by GMPS. PMID 6260205, 6698284, 7559506, 7706277, 8089153.
- GMP + H2O => guanosine + Pi in the cytosol. HMR_4449 (EC 3.1.3.5), encoded by RBAK or NT5C2 or ACP3 or NT5C or NT5M or NT5C3A or NT5E or NT5C1A or NT5C3B or NT5C1B. PMID 10899995.
- H2O + xanthosine-5-phosphate => Pi + xanthosine in the cytosol. HMR_4705 (EC 3.1.3.5), encoded by RBAK or NT5C2 or ACP3 or NT5C or NT5M or NT5C3A or NT5E or NT5C1A or NT5C3B or NT5C1B. PMID 11690631, 17405878, 6284244, 7999131.
- aspartate + GTP + IMP => adenylosuccinate + GDP + 2 H+ + Pi in the cytosol. HMR_4042 (EC 6.3.4.4), encoded by ADSS2 or ADSS1. PMID 1592113.
- AMP + fumarate <=> adenylosuccinate in the cytosol. HMR_4412 (EC 4.3.2.2), encoded by ADSL or TNRC6B. PMID 1872474.
- H2O + IMP => inosine + Pi in the cytosol. HMR_4417 (EC 3.1.3.5), encoded by RBAK or NT5C2 or ACP3 or NT5C or NT5M or NT5C3A or NT5E or NT5C1A or NT5C3B or NT5C1B. PMID 11690631, 7999131.
- ATP + inosine => ADP + H+ + IMP in the cytosol. Insosine Kinase (EC 2.7.1.73), no gene assigned.
- 2-deoxy-D-ribose-1-phosphate + guanine <=> deoxyguanosine + Pi in the cytosol. HMR_4603 (EC 2.4.2.1, 2.4.2.4), encoded by PNP. PMID 2301, 37803.
- ATP + deoxyguanosine => ADP + dGMP + H+ in the cytosol. HMR_4600 (EC 2.7.1.113), encoded by DGUOK. PMID 15748706.
- dGMP + H2O => deoxyguanosine + Pi in the cytosol. HMR_4602 (EC 3.1.3.5), encoded by RBAK or NT5C2 or ACP3 or NT5C or NT5M or NT5C3A or NT5E or NT5C1A or NT5C3B or NT5C1B. PMID 11690631, 17405878, 6284244, 7999131.
- ADP + dGDP <=> ATP + dGMP in the cytosol. HMR_5353 (EC 2.7.4.8), encoded by GUK1. PMID 164875, 211390, 3024975, 4307347, 5552394.
- AMP + PPi <=> adenine + PRPP in the cytosol. HMR_4085 (EC 2.4.2.7), encoded by APRT. PMID 6778226, 692402.
- 2-deoxy-D-ribose-1-phosphate + adenine <=> deoxyadenosine + Pi in the cytosol. HMR_4695 (EC 2.4.2.1, 2.4.2.4), encoded by PNP. PMID 2301, 37803.
- deoxyadenosine + H2O => deoxyinosine + NH3 in the cytosol. HMR_4694 (EC 3.5.4.4), encoded by ADA2 or ADA. PMID 12381379, 4625871, 9388.
- 2-deoxy-D-ribose-1-phosphate + hypoxanthine <=> deoxyinosine + Pi in the cytosol. HMR_4709 (EC 2.4.2.1, 2.4.2.4), encoded by PNP. PMID 2301, 37803.
- adenine + H2O => hypoxanthine + NH3 in the cytosol. HMR_9797, no gene assigned.
- H2O + hypoxanthine + O2 => H2O2 + xanthine in the cytosol. HMR_4520 (EC 1.17.3.2), encoded by LOC109262396. PMID 11993848, 1643670, 3010873, 8343533.
- glutamine + H2O + PRPP => 5-phosphoribosylamine + glutamate + PPi in the cytosol. HMR_4406 (EC 2.4.2.14), encoded by PPAT. PMID 447621, 8380692.
- 5-phosphoribosylamine + ATP + glycine => ADP + GAR + H+ + Pi in the cytosol. HMR_4799 (EC 6.3.4.13), encoded by GART. PMID 8299947.
- adenosine + GTP => AMP + GDP + H+ in the cytosol. Adenosine Kinase, no gene assigned. PMID 16816105, 17403938.
- adenosine + dGTP => AMP + dGDP + H+ in the cytosol. Adenosine Kinase, no gene assigned. PMID 16816105, 17403938.
- dGDP + H+ + PEP => dGTP + pyruvate in the cytosol. HMR_4573 (EC 2.7.1.40), encoded by PKM or PKLR. PMID 1009117, 7154942.
- ADP + dGTP <=> ATP + dGDP in the cytosol. HMR_4570 (EC 2.7.4.6), encoded by NME4 or NME1 or LOC109247265 or NME5 or ENSPPRG00000008401 or NME6 or NME3 or NME7. PMID 11768308, 2546816, 2832402.
- AMP + H2O => adenosine + Pi in the extracellular. HMR_4081 (EC 3.1.3.5), encoded by RBAK or NT5C2 or ACP3 or NT5C or NT5M or NT5C3A or NT5E or NT5C1A or NT5C3B or NT5C1B. PMID 1550832.
- adenosine + H2O => inosine + NH3 in the extracellular. HMR_4482 (EC 3.5.4.4), encoded by ADA2 or ADA. PMID 15016824.
- AMP + H2O => adenosine + Pi in the mitochondria. HMR_4082 (EC 3.1.3.5), encoded by RBAK or NT5C2 or ACP3 or NT5C or NT5M or NT5C3A or NT5E or NT5C1A or NT5C3B or NT5C1B. PMID 1550832.
- GTP => cGMP + PPi in the cytosol. HMR_4022 (EC 4.6.1.1, 4.6.1.2), encoded by (GUCY1A1 and GUCY1B1) or ADCY6 or ADCY2 or ADCY1 or GUCY2D or GUCY2C or ADCY9 or GUCY1A2 or ADCY5 or ADCY10 or NPR2 or ADCY4 or ADCY3 or ADCY8 or NPR1 or GUCY2F or ADCY7. PMID 11952099.
- cGMP + H2O => GMP + H+ in the cytosol. HMR_4048 (EC 3.1.4.17, 3.1.4.35), encoded by IL18BP or PDE3A or PDE3B or PDE5A or PDE6A or PDE1B or PDE6H or PDE4C or PDE1C or PDE7A or PDE6C or PDE9A or PDE8A or PDE4B or PDE10A or PDE8B or PDE6B or LOC109246432 or PDE6D or PDE11A or PDE6G or PDE2A or PDE4A or PDE1A or PDE7B. PMID 14604994.
- AMP + H2O => IMP + NH3 in the cytosol. HMR_4080 (EC 3.5.4.17, 3.5.4.6), encoded by AMPD3 or AMPD1 or AMPD2. PMID 12482028, 7034783.
- AMP + PPi <=> adenine + PRPP in the extracellular. HMR_4086 (EC 2.4.2.7), encoded by APRT. PMID 6778226, 692402.
- GDP + H2O => GMP + H+ + Pi in the extracellular. HMR_4134 (EC 3.6.1.5, 3.6.1.6, 3.6.1.42), encoded by LOC109276834 or ENTPD6 or ENTPD4 or ENTPD3 or ENTPD8 or ENTPD2 or ENTPD5 or ENTPD1. PMID 8529670.
- GMP + H2O => guanosine + Pi in the extracellular. HMR_4450 (EC 3.1.3.5), encoded by RBAK or NT5C2 or ACP3 or NT5C or NT5M or NT5C3A or NT5E or NT5C1A or NT5C3B or NT5C1B. PMID 10899995.
- ADP + GDP <=> ATP + GMP in the mitochondria. HMR_4135 (EC 2.7.4.8), encoded by GUK1. PMID 8663313.
- ADP + GMP + H+ => ATP + guanosine in the mitochondria. HMR_4451 (EC 2.7.1.73), no gene assigned.
- GTP + H2O => GMP + H+ + PPi in the cytosol. HMR_4168 (EC 3.6.1.19, 3.6.1.8), encoded by ITPA. PMID 11278832, 4310599.
- GDP + H+ + PEP => GTP + pyruvate in the cytosol. HMR_4171 (EC 2.7.1.40), encoded by PKM or PKLR. PMID 1009117, 7154942.
- H2O + ITP => H+ + IDP + Pi in the extracellular. HMR_4290 (EC 3.6.1.5), encoded by ENTPD3 or ENTPD8 or ENTPD1. PMID 15652174, 16752921, 17095758.
- glucose + ITP => glucose-6-phosphate + H+ + IDP in the cytosol. HMR_4486 (EC 2.7.1.1), encoded by HK1 or HKDC1 or HK2 or HK3. PMID 16906315, 7061426, 7150652, 8717435.
- ADP + ITP <=> ATP + IDP in the cytosol. HMR_4291 (EC 2.7.4.6), encoded by NME4 or NME1 or LOC109247265 or NME5 or ENSPPRG00000008401 or NME6 or NME3 or NME7. PMID 11768308.
- fructose + ITP => fructose-6-phosphate + H+ + IDP in the cytosol. HMR_4488 (EC 2.7.1.1), encoded by HK1 or HKDC1 or HK2 or HK3. PMID 16906315, 7061426, 7150652, 8717435.
- ITP + mannose => H+ + IDP + mannose-6-phosphate in the cytosol. HMR_4492 (EC 2.7.1.1), encoded by HK1 or HKDC1 or HK2 or HK3. PMID 16906315, 7061426, 7150652, 8717435.
- glucosamine + ITP => glucosamine-6-phosphate + H+ + IDP in the cytosol. HMR_4495 (EC 2.7.1.1), encoded by HK1 or HKDC1 or HK2 or HK3. PMID 16906315, 7061426, 7150652, 8717435.
- ATP + thioredoxin => dATP + H2O + oxidized thioredoxin in the cytosol. HMR_4611 (EC 1.17.4.1), encoded by (RRM1 and TXN2 and RRM2B and RRM2) or ((ENSPPRG00000001183 or LOC109246253 or TXN) and RRM1 and RRM2B and RRM2). PMID 6121703, 8074691.
- dATP + glucose => dADP + glucose-6-phosphate + H+ in the cytosol. HMR_4487 (EC 2.7.1.1), encoded by HK1 or HKDC1 or HK2 or HK3. PMID 16906315, 7061426, 7150652, 8717435.
- dADP + H+ + PEP => dATP + pyruvate in the cytosol. HMR_4421 (EC 2.7.1.40), encoded by PKM or PKLR. PMID 1009117, 7154942.
- dATP + fructose => dADP + fructose-6-phosphate + H+ in the cytosol. HMR_4489 (EC 2.7.1.1), encoded by HK1 or HKDC1 or HK2 or HK3. PMID 16906315, 7061426, 7150652, 8717435.
- ADP + dADP <=> ATP + dAMP in the cytosol. HMR_4480 (EC 2.7.4.11, 2.7.4.3), encoded by AK3 or AK2 or AK4 or ACOX3 or ACAD9 or ACAD8 or AK6 or AK5 or AK7 or ACADM or ENSPPRG00000013288 or AK8 or AK1. PMID 11768308.
- dAMP + H2O => deoxyadenosine + Pi in the cytosol. HMR_4632 (EC 3.1.3.5), encoded by RBAK or NT5C2 or ACP3 or NT5C or NT5M or NT5C3A or NT5E or NT5C1A or NT5C3B or NT5C1B. PMID 11690631, 17405878, 6284244, 7999131.
- ADP + dATP <=> ATP + dADP in the cytosol. HMR_4044 (EC 2.7.4.6), encoded by NME4 or NME1 or LOC109247265 or NME5 or ENSPPRG00000008401 or NME6 or NME3 or NME7. PMID 11768308.
- dATP + mannose => dADP + H+ + mannose-6-phosphate in the cytosol. HMR_4493 (EC 2.7.1.1), encoded by HK1 or HKDC1 or HK2 or HK3. PMID 16906315, 7061426, 7150652, 8717435.
- dATP + glucosamine => dADP + glucosamine-6-phosphate + H+ in the cytosol. HMR_4496 (EC 2.7.1.1), encoded by HK1 or HKDC1 or HK2 or HK3. PMID 16906315, 7061426, 7150652, 8717435.
- ADP + thioredoxin => dADP + H2O + oxidized thioredoxin in the cytosol. HMR_4612 (EC 1.17.4.1), encoded by (RRM1 and TXN2 and RRM2B and RRM2) or ((ENSPPRG00000001183 or LOC109246253 or TXN) and RRM1 and RRM2B and RRM2). PMID 6121703, 8074691.
- GTP + thioredoxin => dGTP + H2O + oxidized thioredoxin in the cytosol. HMR_4614 (EC 1.17.4.1), encoded by (RRM1 and TXN2 and RRM2B and RRM2) or ((ENSPPRG00000001183 or LOC109246253 or TXN) and RRM1 and RRM2B and RRM2). PMID 6121703, 8074691.
- GDP + thioredoxin => dGDP + H2O + oxidized thioredoxin in the cytosol. HMR_4615 (EC 1.17.4.1), encoded by (RRM1 and TXN2 and RRM2B and RRM2) or ((ENSPPRG00000001183 or LOC109246253 or TXN) and RRM1 and RRM2B and RRM2). PMID 6121703, 8074691.
- CTP + thioredoxin => dCTP + H2O + oxidized thioredoxin in the cytosol. HMR_4617 (EC 1.17.4.1), encoded by (RRM1 and TXN2 and RRM2B and RRM2) or ((ENSPPRG00000001183 or LOC109246253 or TXN) and RRM1 and RRM2B and RRM2). PMID 6121703, 8074691.
- thioredoxin + UTP => dUTP + H2O + oxidized thioredoxin in the cytosol. HMR_4618 (EC 1.17.4.1), encoded by (RRM1 and TXN2 and RRM2B and RRM2) or ((ENSPPRG00000001183 or LOC109246253 or TXN) and RRM1 and RRM2B and RRM2). PMID 6121703, 8074691.
- CDP + thioredoxin => dCDP + H2O + oxidized thioredoxin in the cytosol. HMR_4619 (EC 1.17.4.1), encoded by (RRM1 and TXN2 and RRM2B and RRM2) or ((ENSPPRG00000001183 or LOC109246253 or TXN) and RRM1 and RRM2B and RRM2). PMID 6121703, 8074691.
- thioredoxin + UDP => dUDP + H2O + oxidized thioredoxin in the cytosol. HMR_4621 (EC 1.17.4.1), encoded by (RRM1 and TXN2 and RRM2B and RRM2) or ((ENSPPRG00000001183 or LOC109246253 or TXN) and RRM1 and RRM2B and RRM2). PMID 6121703, 8074691.
- 5-phosphoribosyl-4-carboxy-5-aminoimidazole + H+ <=> AIR + CO2 in the cytosol. HMR_4804 (EC 4.1.1.21), encoded by PAICS. PMID 4772278.
- ATP + glutamine + H2O + N-formyl-GAR => 5-phosphoribosylformylglycinamidine + ADP + glutamate + H+ + Pi in the cytosol. HMR_4808 (EC 6.3.5.3), encoded by PFAS. PMID 6722784.
- 5-phosphoribosylformylglycinamidine + ATP => ADP + AIR + 2 H+ + Pi in the cytosol. HMR_4802 (EC 6.3.3.1), encoded by GART. PMID 4084560.
- 5-phosphoribosyl-4-carboxy-5-aminoimidazole + aspartate + ATP => ADP + H+ + Pi + SAICAR in the cytosol. HMR_4810 (EC 6.3.2.6), encoded by PAICS. PMID 17224163.
- AICAR + fumarate <=> SAICAR in the cytosol. HMR_4812 (EC 4.3.2.2), encoded by ADSL or TNRC6B. PMID 1872474.
- 10-formyl-THF + AICAR <=> FAICAR + THF in the cytosol. HMR_4814 (EC 2.1.2.3), encoded by ATIC or ENSPPRG00000012396. PMID 11381136.
- GTP + uridine => GDP + H+ + UMP in the cytosol. HMR_5301 (EC 2.7.1.48), encoded by UCK1 or UCK2.
- H2O2 + urate <=> alloxan + 2 H+ + urea in the extracellular. HMR_6603 (EC 1.11.1.7), encoded by LPO or PXDNL or PXDN or PRDX6. PMID 10600166.
- ADP-ribose + H2O => AMP + 2 H+ + ribose-5-phosphate in the cytosol. HMR_7144 (EC 3.6.1.13, 3.6.1.53), encoded by NUDT9 or NUDT5 or TRPM2 or ADPRM.
- H2O + hypoxanthine + O2 => H2O2 + xanthine in the peroxisome. HMR_8755 (EC 1.17.3.2), encoded by LOC109262396.
- H2O + NAD+ + xanthine => H+ + NADH + urate in the peroxisome. HMR_4648 (EC 1.17.1.4), encoded by LOC109262396. PMID 11246119, 12632927.
- H2O + O2 + xanthine => H2O2 + urate in the peroxisome. HMR_4650 (EC 1.17.3.2), encoded by LOC109262396. PMID 16087479, 1643670, 16756494, 18600557, 8343533.
- ADP + GTP <=> ATP + GDP in the cytosol. HMR_4016 (EC 2.7.4.6), encoded by NME4 or NME1 or LOC109247265 or NME5 or ENSPPRG00000008401 or NME6 or NME3 or NME7. PMID 11768308.
- ADP + GTP <=> ATP + GDP in the mitochondria. HMR_4018 (EC 2.7.4.6), encoded by NME4 or NME1 or LOC109247265 or NME5 or ENSPPRG00000008401 or NME6 or NME3 or NME7. PMID 11768308.
- ADP + dATP => ATP + dADP in the mitochondria. HMR_4420 (EC 2.7.4.6), encoded by NME4 or NME1 or LOC109247265 or NME5 or ENSPPRG00000008401 or NME6 or NME3 or NME7. PMID 11768308.
- ADP + dGTP => ATP + dGDP in the mitochondria. HMR_4572 (EC 2.7.4.6), encoded by NME4 or NME1 or LOC109247265 or NME5 or ENSPPRG00000008401 or NME6 or NME3 or NME7. PMID 11768308, 2546816, 2832402.
- H2O + 3-Adenosine Monophosphate => adenosine + Pi in the lysosome. 3'-Nucleotidase (AMP), Lysosomal (EC 3.1.3.2), encoded by ACP2 or ACP3 or ACP5 or ACP6.
- H2O2 + urate <=> 2 H+ + urea + alloxan in the nucleus. Peroxidase (EC 1.11.1.7), encoded by MPO. PMID 10600166.

Subsystem: Purine metabolism